Viral myocarditis - Pan troglodytes (chimpanzee)
KEGG pathway ptr05416
Organism: Pan troglodytes (chimpanzee) (Eukaryotes > Animals > Mammals > Primates)
Derived from the reference map by orthology, which does not show that the pathway is active here.
Class: Human Diseases > Cardiovascular disease

Myocarditis is a cardiac disease associated with inflammation and injury of the myocardium. It results from various etiologies, both noninfectious and infectious, but coxsackievirus B3 (CVB3) is still considered the dominant etiological agent. Myocarditis may be caused by direct cytopathic effects of virus, a pathologic immune response to persistent virus, or autoimmunity triggered by the viral infection. The virus enters the myocyte through internalization of the coxsackie-adenoviral receptor (CAR) and its coreceptor, decay-accelerating factor (DAF). Viral proteases cleave various proteins in the host cell. One example is viral protease 2A, which cleaves eukaryote initiation factor 4G (eIF4G) and the dystrophin protein, resulting in a complete shutdown of cap-dependent RNA translation and cytoskeletal destruction in infected cardiomyocytes, respectively. CVB3 also cleaves the member of the Bcl-2 family Bid, leading to apoptosis. CVB3 infection also induces the cleavage of cyclin D protein through a proteasome-dependent pathway, leading to the host cell-growth arrest. Viral infection and necrosis of myocytes may lead to the release of intracellular antigens, resulting in activation of self-reactive T cells. CVB infection is a significant cause of dilated cardiomyopathy (DCM) as well as myocarditis. Epidemiologically, myocarditis underlies a significant portion of patients with DCM.

Interactions and regulation (reference wiring, genes placed by orthology)
  Key: -> activation, -| inhibition, => induced expression, =| repressed expression, --- binding, -+- dissociation, ..> indirect effect, -/- lost interaction, ... state change.
  LAMA1/LAMA2 --- DAG1
  DAG1 --- DAG1
  DAG1 --- DMD (missing interaction)
  DAG1 --- the complex of SGCD + SGCG/SGCZ + SGCB + SGCA/SGCE
  DMD --- ACTG1/ACTB (missing interaction)
  PATR-DMB group (PATR-DMB, PATR-DQA1, PATR-DQA2, PATR-DOB, PATR-DRA, PATR-DQB1, PATR-DPA1, PATR-DPB1, PATR-DRB5, 104006793 [MHC2], 100616520 [MHC2], PATR-DMA, 100610904 [MHC2]) -> BV7-9 group (BV7-9, BV7-2, BV6-3, 743494 [TRAV])
  CD55 -> FYN; ABL1/ABL2 (indirect effect)
  FYN -> CAV1 (phosphorylation)
  ABL1/ABL2 -> RAC1 group (RAC1, RAC2, RAC3, 465884 [RAC1])
  SSPN --- the complex of SGCD + SGCG/SGCZ + SGCB + SGCA/SGCE
  CAV3 --- NOS1
  NOS1 --- the complex of SNTA1/SNTB2/SNTB1 + DTNA + DMD
  CD40LG -> CD40
  PATR-B group (PATR-B, PATR-C, PATR-E, PATR-G, PATR-F, PATR-A, 471948 [MHC1]) -> BV7-9 group
  CD80/CD86 -> CD28
  ICAM1 -> ITGAL/ITGB2
  CASP8 -> BID
  BID -> CYCS group (CYCS, 742456 [CYC], 107972317 [CYC], 104002760 [CYC], 107967841 [CYC], 107967209 [CYC], 112204199 [CYC], 107973044 [CYC], 107970561 [CYC], 129135691 [CYC], 129137450 [CYC]) (indirect effect)
  CYCS group -> CASP9
  CASP9 -> CASP3

Genes
  CXADR (473920): coxsackievirus and adenovirus receptor isoform X2 [K06788]
  CD55 (744672): complement decay-accelerating factor isoform X9 [K04006]
  FYN (462944): tyrosine-protein kinase Fyn isoform X1 [K05703; EC 2.7.10.2]
  CAV1 (463670): caveolin-1 [K06278]
  ABL1 (107976801): tyrosine-protein kinase ABL1 isoform X1 [K06619; EC 2.7.10.2]
  ABL2 (457552): Abelson tyrosine-protein kinase 2 isoform X1 [K08887; EC 2.7.10.2]
  RAC1 (741907): ras-related C3 botulinum toxin substrate 1 [K04392]
  465884: ras-related C3 botulinum toxin substrate 1-like [K04392]
  RAC2 (742575): ras-related C3 botulinum toxin substrate 2 [K07860]
  RAC3 (747131): ras-related C3 botulinum toxin substrate 3 isoform X1 [K07861]
  SSPN (739128): sarcospan isoform X1 [K22194]
  SGCA (468403): alpha-sarcoglycan isoform X1 [K12565]
  SGCB (461332): beta-sarcoglycan isoform X2 [K12566]
  SGCG (745014): gamma-sarcoglycan isoform X1 [K12564]
  SGCD (462216): delta-sarcoglycan isoform X3 [K12563]
  SGCE (463544): epsilon-sarcoglycan isoform X6 [K27061]
  SGCZ (472703): zeta-sarcoglycan [K27062]
  LAMA1 (455302): laminin subunit alpha-1 isoform X2 [K05637]
  LAMA2 (472122): laminin subunit alpha-2 isoform X5 [K05637]
  DAG1 (460372): dystroglycan [K06265]
  CAV3 (738786): caveolin-3 [K12959]
  NOS1 (467139): nitric oxide synthase, brain isoform X2 [K13240; EC 1.14.13.39]
  SNTA1 (458181): alpha-1-syntrophin isoform X4 [K24063]
  SNTB2 (107966376): beta-2-syntrophin [K24064]
  SNTB1 (464362): beta-1-syntrophin isoform X2 [K24064]
  DTNA (455367): dystrobrevin alpha isoform X8 [K26998]
  DMD (465559): dystrophin isoform X2 [K10366]
  ACTG1 (746570): actin, cytoplasmic 2 [K05692]
  ACTB (450133): actin, cytoplasmic 1 [K05692]
  EIF4G1 (460888): eukaryotic translation initiation factor 4 gamma 1 isoform X2 [K03260]
  EIF4G2 (466443): eukaryotic translation initiation factor 4 gamma 2 isoform X1 [K03260]
  EIF4G3 (469204): eukaryotic translation initiation factor 4 gamma 3 isoform X1 [K03260]
  CCND1 (747442): G1/S-specific cyclin-D1 [K04503]
  CASP8 (746477): caspase-8 isoform X1 [K04398; EC 3.4.22.61]
  BID (458635): BH3-interacting domain death agonist isoform X2 [K04726]
  742456: cytochrome c-like [K08738]
  CYCS (744779): cytochrome c [K08738]
  107972317: cytochrome c-like [K08738]
  104002760: cytochrome c [K08738]
  107967841: cytochrome c-like [K08738]
  107967209: cytochrome c-like [K08738]
  112204199: cytochrome c-like [K08738]
  107973044: cytochrome c-like isoform X1 [K08738]
  107970561: cytochrome c [K08738]
  129135691: cytochrome c [K08738]
  129137450: cytochrome c [K08738]
  CASP9 (456457): caspase-9 isoform X2 [K04399; EC 3.4.22.62]
  CASP3 (461669): caspase-3 [K02187; EC 3.4.22.56]
  MYH6 (452801): myosin-6 [K17751]
  MYH7 (745215): myosin-7 [K17751]
  CD40LG (473802): CD40 ligand [K03161]
  CD40 (100615583): tumor necrosis factor receptor superfamily member 5 isoform X1 [K03160]
  PATR-DMB (449592): major histocompatibility complex, class II, DM beta precursor [K06752]
  PATR-DQA1 (471974): HLA class II histocompatibility antigen, DQ alpha 1 chain isoform X2 [K06752]
  PATR-DQA2 (471976): HLA class II histocompatibility antigen, DQ alpha 2 chain [K06752]
  PATR-DOB (471977): patr class II histocompatibility antigen, DO beta chain precursor [K06752]
  PATR-DRA (462591): major histocompatibility complex, class II, DR alpha precursor [K06752]
  PATR-DQB1 (462594): major histocompatibility complex, class II, DQ beta 1 precursor [K06752]
  PATR-DPA1 (462598): HLA class II histocompatibility antigen, DP alpha 1 chain isoform X1 [K06752]
  PATR-DPB1 (462599): HLA class II histocompatibility antigen, DP beta 1 chain isoform X1 [K06752]
  PATR-DRB5 (462592): major histocompatibility complex, class II, DR beta 5 precursor [K06752]
  104006793: HLA class II histocompatibility antigen, DR beta 3 chain precursor [K06752]
  100616520: HLA class II histocompatibility antigen, DQ beta 1 chain isoform X5 [K06752]
  PATR-DMA (100608816): HLA class II histocompatibility antigen, DM alpha chain isoform X1 [K06752]
  100610904: HLA class II histocompatibility antigen, DP beta 1 chain-like isoform X3 [K06752]
  743494: T-cell receptor alpha chain V region RL-5 [K10784]
  BV7-9 (100615597): T-cell receptor beta chain V region CTL-L17 [K10785]
  BV7-2 (743326): T-cell receptor beta chain V region CTL-L17 [K10785]
  BV6-3 (472543): T-cell receptor beta chain V region CTL-L17 [K10785]
  PATR-B (450202): CHLA class I histocompatibility antigen, B-2 alpha chain isoform X1 [K06751]
  PATR-C (471962): patr class I histocompatibility antigen, C alpha chain isoform X4 [K06751]
  PATR-E (462540): patr class I histocompatibility antigen, alpha chain E precursor [K06751]
  PATR-G (494187): class I histocompatibility antigen, alpha chain G precursor [K06751]
  PATR-F (100169977): patr class I histocompatibility antigen, CH28 alpha chain precursor [K06751]
  PATR-A (750725): patr class I histocompatibility antigen, A-126 alpha chain precursor [K06751]
  471948: LOW QUALITY PROTEIN: HLA class I histocompatibility antigen, A alpha chain [K06751]
  CD80 (470892): T-lymphocyte activation antigen CD80 isoform X1 [K05412]
  CD86 (470900): T-lymphocyte activation antigen CD86 isoform X1 [K05413]
  CD28 (470617): T-cell-specific surface glycoprotein CD28 isoform X1 [K06470]
  PRF1 (450512): perforin-1 [K07818]
  ITGAL (454045): integrin alpha-L [K05718]
  ITGB2 (458607): integrin beta-2 precursor [K06464]
  ICAM1 (450196): intercellular adhesion molecule 1 precursor [K06490]

Related pathways
  Proteasome; Cell cycle; Apoptosis; Cardiac muscle contraction; ECM-receptor interaction; Antigen processing and presentation; T cell receptor signaling pathway; Dilated cardiomyopathy

References
  Esfandiarei M and McManus BM. Molecular biology and pathogenesis of viral myocarditis. Annu Rev Pathol 3:127-55 (2008) doi:10.1146/annurev.pathmechdis.3.121806.151534
  Badorff C and Knowlton KU. Dystrophin disruption in enterovirus-induced myocarditis and dilated cardiomyopathy: from bench to bedside. Med Microbiol Immunol 193:121-6 (2004) doi:10.1007/s00430-003-0189-7
  Maekawa Y et al. Connecting the missing link between dilated cardiomyopathy and viral myocarditis: virus, cytoskeleton, and innate immunity. Circulation 115:5-8 (2007) doi:10.1161/CIRCULATIONAHA.106.670554
  Pankuweit S et al. Pathophysiology of cardiac inflammation: molecular mechanisms. Herz 27:669-76 (2002) doi:10.1007/s00059-002-2421-4
  Gao G and Luo H. The ubiquitin-proteasome pathway in viral infections. Can J Physiol Pharmacol 84:5-14 (2006) doi:10.1139/y05-144
  Coyne CB and Bergelson JM. Virus-induced Abl and Fyn kinase signals permit coxsackievirus entry through epithelial tight junctions. Cell 124:119-31 (2006) doi:10.1016/j.cell.2005.10.035
  Badorff C et al. Enteroviral cardiomyopathy: bad news for the dystrophin-glycoprotein complex. Herz 25:227-32 (2000) doi:10.1007/s000590050011
  Knowlton KU. CVB infection and mechanisms of viral cardiomyopathy. Curr Top Microbiol Immunol 323:315-35 (2008) doi:10.1007/978-3-540-75546-3_15
  Castellano G et al. Myocarditis and dilated cardiomyopathy: possible connections and treatments. J Cardiovasc Med (Hagerstown) 9:666-71 (2008) doi:10.2459/JCM.0b013e3282f3e9c2
  Cooper LT Jr. Myocarditis. N Engl J Med 360:1526-38 (2009) doi:10.1056/NEJMra0800028
  Kawai C. From myocarditis to cardiomyopathy: mechanisms of inflammation and cell death: learning from the past for the future. Circulation 99:1091-100 (1999) doi:10.1161/01.CIR.99.8.1091
  Liu PP and Mason JW. Advances in the understanding of myocarditis. Circulation 104:1076-82 (2001) doi:10.1161/hc3401.095198
  Mason JW. Myocarditis and dilated cardiomyopathy: an inflammatory link. Cardiovasc Res 60:5-10 (2003) doi:10.1016/S0008-6363(03)00437-1
  Tam PE. Coxsackievirus myocarditis: interplay between virus and host in the pathogenesis of heart disease. Viral Immunol 19:133-46 (2006) doi:10.1089/vim.2006.19.133
